EMBL GEMs Bradyrhizobium icense LMTR 13: Transport, Outer Membrane Porin
Organism: Bradyrhizobium icense LMTR 13
90 reactions and 4 genes.
The model file names no subsystems; reactions are grouped by the subsystem or pathway that their identifiers have in BiGG, VMH, KEGG or MetaCyc, so a group may be only a fragment of its pathway.

1. Acetate transport via diffusion (extracellular to periplasm) (ACtex)
   Acetate [extracellular space] <=> Acetate [periplasm]
   Genes: WP_065731937.1 or WP_065732074.1

2. Agmatine transport via diffusion (extracellular to periplasm) (AGMtex)
   Agmatine [extracellular space] <=> Agmatine [periplasm]

3. AMP transport via diffusion (extracellular to periplasm) (AMPtex)
   AMP [extracellular space] <=> AMP [periplasm]

4. L-arginine transport via diffusion (extracellular to periplasm) (ARGtex)
   L-Arginine [extracellular space] <=> L-Arginine [periplasm]

5. Arsenite transport via diffusion (extracellular to periplasm) (ASO3tex)
   Arsenite [extracellular space] <=> Arsenite [periplasm]

6. L-aspartate transport via diffusion (extracellular to periplasm) (ASPtex)
   L-Aspartate [extracellular space] <=> L-Aspartate [periplasm]

7. Butanesulfonate transport via diffusion (extracellular to periplasm) (BUTSO3tex)
   Butanesulfonate [extracellular space] <=> Butanesulfonate [periplasm]
   Genes: WP_065731937.1 or WP_065732074.1

8. Butyrate transport via diffusion (extracellular to periplasm) (BUTtex)
   Butyrate (n-C4:0) [extracellular space] <=> Butyrate (n-C4:0) [periplasm]
   Genes: WP_065731937.1 or WP_065732074.1

9. Calcium (Ca+2) transport via diffusion (extracellular to periplasm) (CA2tex), EC 3.6.3.8
   Calcium [extracellular space] <=> Calcium [periplasm]
   Genes: WP_065731937.1 or WP_065732074.1

10. Cadmium (Cd+2) transport via diffusion (extracellular to periplasm) (CD2tex)
   Cadmium [extracellular space] <=> Cadmium [periplasm]
   Genes: WP_065731937.1 or WP_065732074.1

11. Citrate transport via diffusion (extracellular to periplasm) (CITtex)
   Citrate [extracellular space] <=> Citrate [periplasm]

12. Chloride (Cl-1) transport via diffusion (extracellular to periplasm) (CLtex)
   Chloride [extracellular space] <=> Chloride [periplasm]
   Genes: WP_065731937.1 or WP_065732074.1

13. CMP transport via diffusion (extracellular to periplasm) (CMPtex)
   CMP [extracellular space] <=> CMP [periplasm]

14. CO2 transport via diffusion (extracellular to periplasm) (CO2tex)
   CO2 [extracellular space] <=> CO2 [periplasm]
   Genes: WP_065731937.1 or WP_065732074.1

15. Cobalt (Co+2) transport via diffusion (extracellular to periplasm) (COBALT2tex)
   Co2+ [extracellular space] <=> Co2+ [periplasm]
   Genes: WP_065731937.1 or WP_065732074.1

16. Copper (Cu+2) transport via diffusion (extracellular to periplasm) (CU2tex)
   Cu2+ [extracellular space] <=> Cu2+ [periplasm]
   Genes: WP_065731937.1 or WP_065732074.1

17. Copper (Cu+1) transport via diffusion (extracellular to periplasm) (CUtex)
   Cu+ [extracellular space] <=> Cu+ [periplasm]
   Genes: WP_065731937.1 or WP_065732074.1

18. Cytidine transport via diffusion (extracellular to periplasm) (CYTDtex)
   Cytidine [extracellular space] <=> Cytidine [periplasm]

19. DAMP transport via diffusion (extracellular to periplasm) (DAMPtex)
   DAMP [extracellular space] <=> DAMP [periplasm]

20. D-arabinose transport via diffusion (extracellular to periplasm) (DARBtex)
   D Arabinose [extracellular space] <=> D Arabinose [periplasm]
   Genes: WP_065727706.1

21. Decanoate transport via diffusion (extracellular to periplasm) (DCAtex)
   Decanoate (n-C10:0) [extracellular space] <=> Decanoate (n-C10:0) [periplasm]

22. DCMP transport via diffusion (extracellular to periplasm) (DCMPtex)
   DCMP [extracellular space] <=> DCMP [periplasm]

23. DGMP transport via diffusion (extracellular to periplasm) (DGMPtex)
   DGMP [extracellular space] <=> DGMP [periplasm]

24. Deoxyguanosine transport via diffusion (extracellular to periplasm) (DGSNtex)
   Deoxyguanosine [extracellular space] <=> Deoxyguanosine [periplasm]

25. DTMP transport via diffusion (extracellular to periplasm) (DTMPtex)
   DTMP [extracellular space] <=> DTMP [periplasm]

26. Ethanesulfonate transport via diffusion (extracellular to periplasm) (ETHSO3tex)
   Ethanesulfonate [extracellular space] <=> Ethanesulfonate [periplasm]
   Genes: WP_065731937.1 or WP_065732074.1

27. Ethanol transport via diffusion (extracellular to periplasm) (ETOHtex)
   Ethanol [extracellular space] <=> Ethanol [periplasm]
   Genes: WP_065731937.1 or WP_065732074.1

28. Iron (II) transport via diffusion (extracellular to periplasm) (FE2tex)
   Fe2+ [extracellular space] <=> Fe2+ [periplasm]
   Genes: WP_065731937.1 or WP_065732074.1

29. Iron (III) transport via diffusion (extracellular to periplasm) (FE3tex)
   Fe3+ [extracellular space] <=> Fe3+ [periplasm]
   Genes: WP_065731937.1 or WP_065732074.1

30. Formate transport via diffusion (extracellular to periplasm) (FORtex)
   Formate [extracellular space] <=> Formate [periplasm]
   Genes: WP_065731937.1 or WP_065732074.1

31. D-fructose transport via diffusion (extracellular to periplasm) (FRUtex)
   D-Fructose [extracellular space] <=> D-Fructose [periplasm]

32. Fumarate transport via diffusion (extracellular to periplasm) (FUMtex)
   Fumarate [extracellular space] <=> Fumarate [periplasm]

33. Glycero-3-phosphocholine transport via diffusion (extracellular to periplasm) (G3PCtex)
   Sn-Glycero-3-phosphocholine [extracellular space] <=> Sn-Glycero-3-phosphocholine [periplasm]

34. Glycero-3-phospho-1-inositol transport via diffusion (extracellular to periplasm) (G3PItex)
   Sn-Glycero-3-phospho-1-inositol [extracellular space] <=> Sn-Glycero-3-phospho-1-inositol [periplasm]

35. Glycerophosphserine transport via diffusion (extracellular to periplasm) (G3PStex)
   Glycerophosphoserine [extracellular space] <=> Glycerophosphoserine [periplasm]

36. D-galacturonate transport via diffusion (extracellular to periplasm) (GALURtex)
   D-Galacturonate [extracellular space] <=> D-Galacturonate [periplasm]
   Genes: WP_065731937.1 or WP_065732074.1

37. Glucose transport via diffusion (extracellular to periplasm) (GLCtex)
   D-Glucose [extracellular space] <=> D-Glucose [periplasm]

38. D-glucuronat transport via diffusion (extracellular to periplasm) (GLCURtex)
   D-Glucuronate [extracellular space] <=> D-Glucuronate [periplasm]
   Genes: WP_065731937.1 or WP_065732074.1

39. Glycerol-2-phosphate transport via diffusion (extracellular to periplasm) (GLYC2Ptex)
   Glycerol 2-phosphate [extracellular space] <=> Glycerol 2-phosphate [periplasm]

40. Glycerol transport via diffusion (extracellular to periplasm) (GLYCtex)
   Glycerol [extracellular space] <=> Glycerol [periplasm]
   Genes: WP_065731937.1 or WP_065732074.1

41. Glycine transport via diffusion (extracellular to periplasm) (GLYtex)
   Glycine [extracellular space] <=> Glycine [periplasm]

42. Glutathione transport via diffusion (extracellular to periplasm) (GTHRDtex)
   Reduced glutathione [extracellular space] <=> Reduced glutathione [periplasm]

43. H2O transport via diffusion (extracellular to periplasm) (H2Otex)
   H2O [extracellular space] <=> H2O [periplasm]
   Genes: WP_065727215.1 or WP_065731937.1 or WP_065732074.1 (can also be spontaneous)

44. Hydrogen transport via diffusion (extracellular to periplasm) (H2tex)
   H2 [extracellular space] <=> H2 [periplasm]
   Genes: WP_065731937.1 or WP_065732074.1

45. Proton transport via diffusion (extracellular to periplasm) (Htex)
   H+ [extracellular space] <=> H+ [periplasm]
   Genes: WP_065731937.1 or WP_065732074.1

46. Hexanoate transport via diffusion (extracellular to periplasm) (HXAtex)
   Hexanoate (n-C6:0) [extracellular space] <=> Hexanoate (n-C6:0) [periplasm]

47. Hypoxanthine transport via diffusion (extracellular to periplasm) (HYXNtex)
   Hypoxanthine [extracellular space] <=> Hypoxanthine [periplasm]
   Genes: WP_065731937.1 or WP_065732074.1

48. Citrate transport via diffusion extracellular to periplasm (ICITtex)
   Isocitrate [extracellular space] <=> Isocitrate [periplasm]

49. L-isoleucine transport via diffusion (extracellular to periplasm) (ILEtex)
   L-Isoleucine [extracellular space] <=> L-Isoleucine [periplasm]
   Genes: WP_065731937.1 or WP_065732074.1

50. IMP transport via diffusion (extracellular to periplasm) (IMPtex)
   IMP [extracellular space] <=> IMP [periplasm]

51. Isethionate transport via diffusion (extracellular to periplasm) (ISETACtex)
   Isethionic acid [extracellular space] <=> Isethionic acid [periplasm]
   Genes: WP_065731937.1 or WP_065732074.1

52. Potassium transport via diffusion (extracellular to periplasm) (Ktex)
   Potassium [extracellular space] <=> Potassium [periplasm]
   Genes: WP_065731937.1 or WP_065732074.1

53. L-leucine transport via diffusion (extracellular to periplasm) (LEUtex)
   L-Leucine [extracellular space] <=> L-Leucine [periplasm]
   Genes: WP_065731937.1 or WP_065732074.1

54. L-lysine transport via diffusion (extracellular to periplasm) (LYStex)
   L-Lysine [extracellular space] <=> L-Lysine [periplasm]
   Genes: WP_065731937.1 or WP_065732074.1

55. D-Malate transport via diffusion (extracellular to periplasm) (MALDtex)
   D-Malate [extracellular space] <=> D-Malate [periplasm]

56. Methanol transport via diffusion (extracellular to periplasm) (MEOHtex)
   Methanol [extracellular space] <=> Methanol [periplasm]
   Genes: WP_065731937.1 or WP_065732074.1

57. L-methionine transport via diffusion (extracellular to periplasm) (METtex)
   L-Methionine [extracellular space] <=> L-Methionine [periplasm]

58. Magnesium (Mg+2) transport via diffusion (extracellular to periplasm) (MG2tex)
   Magnesium [extracellular space] <=> Magnesium [periplasm]
   Genes: WP_065731937.1 or WP_065732074.1

59. Manganese (Mn+2) transport via diffusion (extracellular to periplasm) (MNtex)
   Mn2+ [extracellular space] <=> Mn2+ [periplasm]
   Genes: WP_065731937.1 or WP_065732074.1

60. Molybdate transport via diffusion (extracellular to periplasm) (MOBDtex)
   Molybdate [extracellular space] <=> Molybdate [periplasm]
   Genes: WP_065731937.1 or WP_065732074.1

61. Methanesulfonate transport via diffusion (extracellular to periplasm) (MSO3tex)
   Methanesulfonate [extracellular space] <=> Methanesulfonate [periplasm]
   Genes: WP_065731937.1 or WP_065732074.1

62. Sodium transport via diffusion (extracellular to periplasm) (NAtex)
   Sodium [extracellular space] <=> Sodium [periplasm]
   Genes: WP_065731937.1 or WP_065732074.1

63. Ammonia transport via diffusion (extracellular to periplasm) (NH4tex)
   Ammonium [extracellular space] <=> Ammonium [periplasm]
   Genes: WP_065731937.1 or WP_065732074.1 (can also be spontaneous)

64. Nickel transport via diffusion (extracellular to periplasm) (NI2tex)
   Nickel [extracellular space] <=> Nickel [periplasm]
   Genes: WP_065731937.1 or WP_065732074.1

65. Nitrite transport via diffusion (extracellular to periplasm) (NO2tex)
   Nitrite [extracellular space] <=> Nitrite [periplasm]
   Genes: WP_065731937.1 or WP_065732074.1

66. Nitrate transport via diffusion (extracellular to periplasm) (NO3tex)
   Nitrate [extracellular space] <=> Nitrate [periplasm]
   Genes: WP_065731937.1 or WP_065732074.1

67. Oxaloacetate transport via diffusion extracellular to periplasm (OAAtex), EC 5.3.2.2
   Oxaloacetate [extracellular space] <=> Oxaloacetate [periplasm]

68. Octanoate transport via diffusion (extracellular to periplasm) (OCTAtex)
   Octanoate (n-C8:0) [extracellular space] <=> Octanoate (n-C8:0) [periplasm]

69. Orotate transport via diffusion (extracellular to periplasm) (OROTtex)
   Orotate [extracellular space] <=> Orotate [periplasm]

70. Phosphate transport via diffusion (extracellular to periplasm) (PItex)
   Phosphate [extracellular space] <=> Phosphate [periplasm]
   Genes: WP_065731937.1 or WP_065732074.1

71. Propionate transport via diffusion (PPAtex)
   Propionate (n-C3:0) [extracellular space] <=> Propionate (n-C3:0) [periplasm]
   Genes: WP_065731937.1 or WP_065732074.1

72. 3-phenylpropionate transport via diffusion (extracellular to periplasm) (PPPNtex)
   Phenylpropanoate [extracellular space] <=> Phenylpropanoate [periplasm]

73. L-Prolinylglycine transport via diffusion (extracellular to periplasm) (PROGLYtex)
   L-Prolinylglycine [extracellular space] <=> L-Prolinylglycine [periplasm]

74. L-proline transport via diffusion (extracellular to periplasm) (PROtex)
   L-Proline [extracellular space] <=> L-Proline [periplasm]

75. Pyruvate transport via diffusion (extracellular to periplasm) (PYRtex)
   Pyruvate [extracellular space] <=> Pyruvate [periplasm]
   Genes: WP_065731937.1 or WP_065732074.1

76. Ribose transport via diffusion (extracellular to periplasm) (RIBtex)
   D-Ribose [extracellular space] <=> D-Ribose [periplasm]

77. Sulfite transport via diffusion (extracellular to periplasm) (SO3tex)
   Sulfite [extracellular space] <=> Sulfite [periplasm]
   Genes: WP_065731937.1 or WP_065732074.1

78. Sulfate transport via diffusion (extracellular to periplasm) (SO4tex)
   Sulfate [extracellular space] <=> Sulfate [periplasm]
   Genes: WP_065731937.1 or WP_065732074.1

79. Sulfoaceate transport via diffusion (extracellular to periplasm) (SULFACtex)
   Sulfoacetate [extracellular space] <=> Sulfoacetate [periplasm]
   Genes: WP_065731937.1 or WP_065732074.1

80. D-tartrate transport via diffusion (extracellular to periplasm) (TARTRDtex)
   D-tartrate [extracellular space] <=> D-tartrate [periplasm]

81. Taurine transport via diffusion (extracellular to periplasm) (TAURtex)
   Taurine [extracellular space] <=> Taurine [periplasm]
   Genes: WP_065731937.1 or WP_065732074.1

82. Thymidine transport via diffusion (extracellular to periplasm) (THMDtex)
   Thymidine [extracellular space] <=> Thymidine [periplasm]

83. L-threonine transport via diffusion (extracellular to periplasm) (THRtex)
   L-Threonine [extracellular space] <=> L-Threonine [periplasm]

84. Thiosulfate transport via diffusion (extracellular to periplasm) (TSULtex)
   Thiosulfate [extracellular space] <=> Thiosulfate [periplasm]
   Genes: WP_065731937.1 or WP_065732074.1

85. UMP transport via diffusion (extracellular to periplasm) (UMPtex)
   UMP [extracellular space] <=> UMP [periplasm]

86. Urea transport via diffusion (extracellular to periplasm) (UREAtex)
   Urea [extracellular space] <=> Urea [periplasm]

87. L-valine transport via diffusion (extracellular to periplasm) (VALtex)
   L-Valine [extracellular space] <=> L-Valine [periplasm]
   Genes: WP_065731937.1 or WP_065732074.1

88. XMP transport via diffusion (extracellular to periplasm) (XMPtex)
   Xanthosine 5'-phosphate [extracellular space] <=> Xanthosine 5'-phosphate [periplasm]

89. Xanthosine transport via diffusion (extracellular to periplasm) (XTSNtex)
   Xanthosine [extracellular space] <=> Xanthosine [periplasm]

90. Zinc (Zn+2) transport via diffusion (extracellular to periplasm) (Zn2tex)
   Zinc [extracellular space] <=> Zinc [periplasm]
   Genes: WP_065731937.1 or WP_065732074.1